Organism: Elaeis guineensis
Source: MapMan bin assignment (PLAZA 5.0)

Ammonium transporter (3):
p5.00_sc00004_p0006, p5.00_sc00071_p0039, p5.00_sc00083_p0043

Ammonium transporter (7):
p5.00_sc00003_p0202, p5.00_sc00003_p0203, p5.00_sc00013_p0213, p5.00_sc00045_p0199, p5.00_sc00170_p0017, p5.00_sc00685_p0001, p5.00_sc08514_p0001

MapMan bin: Solute transport > channels > AMT family
Identifier: 24.3.4
Parent bin: Solute transport > channels
Child terms with annotated genes: Solute transport > channels > AMT family > ammonium transporter (AMT1) (3); Solute transport > channels > AMT family > ammonium transporter (AMT2/3) (7)
